Organism: Musa acuminata
Source: PlantRegMap (part 1 of 2)
Method: promoter scan with the factor's binding motif, no further support

Genes with the motif in their promoter (1541):
GSMUA_Achr4G02000_001, GSMUA_Achr5G25190_001, GSMUA_Achr9G26930_001, GSMUA_Achr8G22542_001, GSMUA_Achr7G06090_001, GSMUA_Achr8G25720_001, GSMUA_Achr8G16300_001, GSMUA_Achr7G12230_001, GSMUA_Achr1G18750_001, GSMUA_Achr5G03400_001, GSMUA_Achr2G10060_001, GSMUA_AchrUn_randomG22603_001, GSMUA_Achr1G10230_001, GSMUA_Achr10G12480_001, GSMUA_Achr10G14420_001, GSMUA_Achr1G24260_001, GSMUA_Achr6G22910_001, GSMUA_Achr4G02030_001, GSMUA_Achr9G17320_001, GSMUA_Achr8G11320_001, GSMUA_Achr9G26090_001, GSMUA_Achr10G22300_001, GSMUA_AchrUn_randomG17050_001, GSMUA_Achr11G15030_001, GSMUA_Achr8G10320_001,
GSMUA_Achr5G13680_001, GSMUA_Achr6G35990_001, GSMUA_Achr10G11140_001, GSMUA_Achr5G15193_001, GSMUA_Achr3G28520_001, GSMUA_Achr2G02830_001, GSMUA_Achr11G24280_001, GSMUA_Achr9G25840_001, GSMUA_AchrUn_randomG16880_001, GSMUA_Achr9G19250_001, GSMUA_AchrUn_randomG02170_001, GSMUA_Achr6G21120_001, GSMUA_Achr4G25010_001, GSMUA_Achr10G26582_001, GSMUA_Achr9G29110_001, GSMUA_Achr5G23690_001, GSMUA_Achr8G14520_001, GSMUA_Achr10G19280_001, GSMUA_Achr8G05540_001, GSMUA_Achr2G18880_001, GSMUA_Achr8G02110_001, GSMUA_Achr11G10850_001, GSMUA_Achr4G17300_001, GSMUA_Achr5G16830_001, GSMUA_Achr11G02210_001,
GSMUA_Achr1G18870_001, GSMUA_Achr3G24210_001, GSMUA_Achr11G11220_001, GSMUA_Achr8G12980_001, GSMUA_Achr3G28110_001, GSMUA_Achr11G03310_001, GSMUA_Achr8G21070_001, GSMUA_Achr5G07760_001, GSMUA_Achr6G13140_001, GSMUA_Achr9G28103_001, GSMUA_Achr2G04540_001, GSMUA_Achr2G20880_001, GSMUA_Achr8G12550_001, GSMUA_Achr10G09890_001, GSMUA_Achr3G29100_001, GSMUA_AchrUn_randomG05240_001, GSMUA_Achr10G17020_001, GSMUA_Achr2G22140_001, GSMUA_Achr8G07450_001, GSMUA_Achr11G07070_001, GSMUA_Achr7G20540_001, GSMUA_Achr8G08470_001, GSMUA_Achr1G13590_001, GSMUA_Achr3G06590_001, GSMUA_Achr4G07750_001,
GSMUA_Achr5G16100_001, GSMUA_Achr7G22820_001, GSMUA_Achr4G12680_001, GSMUA_Achr6G02360_001, GSMUA_Achr5G14700_001, GSMUA_Achr8G12470_001, GSMUA_Achr11G01410_001, GSMUA_Achr3G14670_001, GSMUA_AchrUn_randomG27120_001, GSMUA_Achr2G09380_001, GSMUA_Achr7G05340_001, GSMUA_AchrUn_randomG11510_001, GSMUA_Achr2G10910_001, GSMUA_Achr10G28640_001, GSMUA_Achr1G12200_001, GSMUA_AchrUn_randomG05730_001, GSMUA_Achr10G30810_001, GSMUA_Achr7G13230_001, GSMUA_Achr5G03980_001, GSMUA_Achr7G23610_001, GSMUA_Achr11G26660_001, GSMUA_Achr6G02462_001, GSMUA_Achr8G11460_001, GSMUA_Achr4G22800_001, GSMUA_Achr11G25320_001,
GSMUA_Achr8G17800_001, GSMUA_Achr9G03380_001, GSMUA_Achr4G14330_001, GSMUA_Achr10G11460_001, GSMUA_Achr9G18520_001, GSMUA_Achr2G18130_001, GSMUA_Achr5G27962_001, GSMUA_Achr10G13750_001, GSMUA_Achr4G13120_001, GSMUA_Achr10G29000_001, GSMUA_Achr11G14162_001, GSMUA_Achr9G16680_001, GSMUA_Achr2G09370_001, GSMUA_Achr11G05650_001, GSMUA_Achr7G16590_001, GSMUA_Achr11G22780_001, GSMUA_Achr5G01530_001, GSMUA_Achr5G10380_001, GSMUA_Achr9G00960_001, GSMUA_Achr10G06812_001, GSMUA_Achr6G07520_001, GSMUA_Achr6G15510_001, GSMUA_Achr3G00390_001, GSMUA_Achr10G11930_001, GSMUA_Achr4G21620_001,
GSMUA_Achr6G30490_001, GSMUA_Achr1G23400_001, GSMUA_Achr6G34260_001, GSMUA_Achr2G12020_001, GSMUA_AchrUn_randomG12770_001, GSMUA_Achr2G00850_001, GSMUA_Achr8G00270_001, GSMUA_AchrUn_randomG19710_001, GSMUA_Achr3G19360_001, GSMUA_Achr9G17990_001, GSMUA_Achr2G15990_001, GSMUA_Achr11G09190_001, GSMUA_Achr4G03630_001, GSMUA_AchrUn_randomG26850_001, GSMUA_Achr10G11080_001, GSMUA_AchrUn_randomG12380_001, GSMUA_Achr5G07262_001, GSMUA_Achr3G04770_001, GSMUA_Achr3G30290_001, GSMUA_Achr5G04360_001, GSMUA_Achr3G01520_001, GSMUA_AchrUn_randomG18510_001, GSMUA_AchrUn_randomG19120_001, GSMUA_Achr6G20820_001, GSMUA_Achr9G26300_001,
GSMUA_Achr3G14900_001, GSMUA_Achr1G21870_001, GSMUA_Achr6G24072_001, GSMUA_Achr1G01540_001, GSMUA_AchrUn_randomG21080_001, GSMUA_Achr9G02790_001, GSMUA_Achr8G14790_001, GSMUA_Achr10G31370_001, GSMUA_Achr3G23120_001, GSMUA_Achr7G25690_001, GSMUA_Achr8G20730_001, GSMUA_Achr4G28810_001, GSMUA_Achr8G28990_001, GSMUA_Achr10G19920_001, GSMUA_Achr6G35540_001, GSMUA_Achr5G03480_001, GSMUA_Achr7G11780_001, GSMUA_Achr9G17300_001, GSMUA_Achr9G02010_001, GSMUA_Achr3G14910_001, GSMUA_Achr1G09500_001, GSMUA_AchrUn_randomG05800_001, GSMUA_Achr9G17850_001, GSMUA_Achr5G18750_001, GSMUA_Achr8G19210_001,
GSMUA_Achr6G25860_001, GSMUA_Achr11G26370_001, GSMUA_Achr3G14440_001, GSMUA_Achr2G20990_001, GSMUA_Achr7G10050_001, GSMUA_AchrUn_randomG14760_001, GSMUA_Achr10G26860_001, GSMUA_Achr1G26120_001, GSMUA_Achr2G14950_001, GSMUA_Achr8G32410_001, GSMUA_Achr10G24280_001, GSMUA_AchrUn_randomG18520_001, GSMUA_Achr5G00580_001, GSMUA_Achr10G27890_001, GSMUA_Achr10G25810_001, GSMUA_Achr9G02680_001, GSMUA_Achr1G24430_001, GSMUA_Achr5G20750_001, GSMUA_Achr5G10370_001, GSMUA_Achr8G16820_001, GSMUA_Achr6G23930_001, GSMUA_Achr11G20390_001, GSMUA_AchrUn_randomG12850_001, GSMUA_Achr5G05440_001, GSMUA_Achr8G25770_001,
GSMUA_Achr5G26650_001, GSMUA_Achr6G28660_001, GSMUA_Achr1G13200_001, GSMUA_Achr7G16800_001, GSMUA_Achr6G36340_001, GSMUA_Achr3G25120_001, GSMUA_Achr1G27790_001, GSMUA_Achr10G21830_001, GSMUA_Achr4G00150_001, GSMUA_Achr8G05040_001, GSMUA_Achr6G05610_001, GSMUA_Achr5G29550_001, GSMUA_Achr8G14230_001, GSMUA_Achr5G10362_001, GSMUA_Achr5G11340_001, GSMUA_Achr1G04680_001, GSMUA_Achr4G07550_001, GSMUA_Achr8G15470_001, GSMUA_Achr9G24970_001, GSMUA_Achr6G35380_001, GSMUA_Achr4G01052_001, GSMUA_Achr10G04930_001, GSMUA_AchrUn_randomG03380_001, GSMUA_Achr4G00010_001, GSMUA_Achr8G16010_001,
GSMUA_Achr9G14900_001, GSMUA_Achr9G14710_001, GSMUA_AchrUn_randomG26730_001, GSMUA_Achr9G30430_001, GSMUA_Achr2G13940_001, GSMUA_Achr2G11520_001, GSMUA_Achr9G17670_001, GSMUA_Achr10G03730_001, GSMUA_Achr3G10030_001, GSMUA_Achr11G22250_001, GSMUA_AchrUn_randomG12600_001, GSMUA_Achr3G10800_001, GSMUA_Achr7G00380_001, GSMUA_Achr8G00220_001, GSMUA_Achr10G08430_001, GSMUA_Achr11G05570_001, GSMUA_Achr5G02430_001, GSMUA_Achr4G07450_001, GSMUA_AchrUn_randomG15150_001, GSMUA_Achr6G26950_001, GSMUA_Achr8G27080_001, GSMUA_Achr6G06830_001, GSMUA_Achr8G14740_001, GSMUA_Achr5G08830_001, GSMUA_Achr9G20260_001,
GSMUA_Achr6G08390_001, GSMUA_Achr9G16270_001, GSMUA_Achr7G23970_001, GSMUA_Achr2G01860_001, GSMUA_Achr1G05070_001, GSMUA_Achr10G26583_001, GSMUA_Achr6G00720_001, GSMUA_Achr11G01140_001, GSMUA_Achr8G11970_001, GSMUA_Achr4G10400_001, GSMUA_Achr2G23120_001, GSMUA_Achr3G02210_001, GSMUA_AchrUn_randomG14750_001, GSMUA_Achr3G29810_001, GSMUA_Achr10G28240_001, GSMUA_Achr9G06160_001, GSMUA_Achr10G05290_001, GSMUA_Achr1G15820_001, GSMUA_Achr2G18990_001, GSMUA_Achr7G22860_001, GSMUA_Achr11G11300_001, GSMUA_AchrUn_randomG08670_001, GSMUA_Achr3G27050_001, GSMUA_Achr1G18380_001, GSMUA_Achr1G19430_001,
GSMUA_Achr7G22540_001, GSMUA_Achr2G08240_001, GSMUA_Achr9G28460_001, GSMUA_Achr11G21470_001, GSMUA_Achr7G27360_001, GSMUA_AchrUn_randomG23870_001, GSMUA_Achr9G22630_001, GSMUA_Achr4G22040_001, GSMUA_Achr6G16410_001, GSMUA_Achr3G25030_001, GSMUA_Achr10G06460_001, GSMUA_Achr6G33540_001, GSMUA_Achr5G28390_001, GSMUA_Achr11G08280_001, GSMUA_Achr8G09770_001, GSMUA_Achr5G19970_001, GSMUA_Achr3G04950_001, GSMUA_Achr5G28370_001, GSMUA_AchrUn_randomG13950_001, GSMUA_Achr11G10500_001, GSMUA_Achr4G31300_001, GSMUA_Achr3G02470_001, GSMUA_Achr1G15020_001, GSMUA_Achr11G14850_001, GSMUA_Achr8G20280_001,
GSMUA_Achr7G12580_001, GSMUA_Achr5G29250_001, GSMUA_AchrUn_randomG11780_001, GSMUA_Achr1G03010_001, GSMUA_Achr6G21620_001, GSMUA_Achr6G35970_001, GSMUA_Achr6G30850_001, GSMUA_Achr5G15530_001, GSMUA_Achr5G01310_001, GSMUA_Achr1G04050_001, GSMUA_Achr2G16690_001, GSMUA_Achr10G15680_001, GSMUA_Achr1G10090_001, GSMUA_Achr8G31750_001, GSMUA_Achr7G26740_001, GSMUA_Achr10G26140_001, GSMUA_Achr10G02630_001, GSMUA_Achr7G23900_001, GSMUA_Achr10G14900_001, GSMUA_Achr5G03200_001, GSMUA_Achr1G05660_001, GSMUA_Achr8G32550_001, GSMUA_Achr8G26300_001, GSMUA_Achr10G11940_001, GSMUA_Achr8G34260_001,
GSMUA_Achr5G00020_001, GSMUA_Achr6G29480_001, GSMUA_Achr5G26970_001, GSMUA_Achr9G18040_001, GSMUA_Achr3G19110_001, GSMUA_Achr3G24610_001, GSMUA_Achr1G13923_001, GSMUA_Achr2G07480_001, GSMUA_Achr1G27910_001, GSMUA_Achr3G11860_001, GSMUA_Achr6G00840_001, GSMUA_Achr6G16400_001, GSMUA_Achr5G18630_001, GSMUA_Achr11G17160_001, GSMUA_Achr6G27850_001, GSMUA_Achr3G09420_001, GSMUA_Achr6G04670_001, GSMUA_Achr11G09230_001, GSMUA_Achr4G10200_001, GSMUA_Achr9G24710_001, GSMUA_Achr3G22520_001, GSMUA_Achr8G06310_001, GSMUA_Achr1G01700_001, GSMUA_Achr5G04090_001, GSMUA_Achr7G24640_001,
GSMUA_Achr10G28160_001, GSMUA_Achr6G04000_001, GSMUA_Achr11G18990_001, GSMUA_Achr6G08580_001, GSMUA_Achr6G29952_001, GSMUA_Achr2G02590_001, GSMUA_Achr4G19140_001, GSMUA_Achr6G35460_001, GSMUA_Achr9G15080_001, GSMUA_Achr4G16010_001, GSMUA_Achr8G24260_001, GSMUA_Achr1G24240_001, GSMUA_Achr5G03190_001, GSMUA_Achr4G21080_001, GSMUA_Achr5G13400_001, GSMUA_Achr2G08430_001, GSMUA_Achr1G12000_001, GSMUA_Achr9G26260_001, GSMUA_Achr9G23030_001, GSMUA_Achr6G29180_001, GSMUA_Achr2G14330_001, GSMUA_Achr9G26190_001, GSMUA_Achr10G20370_001, GSMUA_Achr9G21900_001, GSMUA_Achr11G15180_001,
GSMUA_Achr4G16160_001, GSMUA_Achr8G07980_001, GSMUA_Achr9G13320_001, GSMUA_Achr7G14250_001, GSMUA_Achr4G17010_001, GSMUA_Achr5G20960_001, GSMUA_Achr3G31300_001, GSMUA_Achr2G11240_001, GSMUA_Achr1G06942_001, GSMUA_Achr6G15070_001, GSMUA_Achr3G27350_001, GSMUA_Achr7G25580_001, GSMUA_Achr9G12720_001, GSMUA_Achr4G22590_001, GSMUA_Achr3G19770_001, GSMUA_Achr8G02680_001, GSMUA_Achr10G04050_001, GSMUA_Achr4G06060_001, GSMUA_Achr6G19060_001, GSMUA_Achr10G20530_001, GSMUA_Achr4G30960_001, GSMUA_Achr1G14170_001, GSMUA_Achr10G16570_001, GSMUA_Achr8G33530_001, GSMUA_Achr2G18410_001,
GSMUA_Achr4G02632_001, GSMUA_Achr4G25870_001, GSMUA_Achr10G10670_001, GSMUA_Achr5G10960_001, GSMUA_Achr1G14330_001, GSMUA_Achr5G05460_001, GSMUA_Achr4G27280_001, GSMUA_Achr10G28800_001, GSMUA_Achr1G25760_001, GSMUA_AchrUn_randomG08080_001, GSMUA_Achr9G29170_001, GSMUA_Achr4G03970_001, GSMUA_Achr3G22910_001, GSMUA_AchrUn_randomG09302_001, GSMUA_Achr7G16750_001, GSMUA_AchrUn_randomG12200_001, GSMUA_Achr10G28770_001, GSMUA_Achr8G19540_001, GSMUA_Achr3G20300_001, GSMUA_Achr4G00780_001, GSMUA_Achr8G15742_001, GSMUA_Achr1G13870_001, GSMUA_Achr6G17730_001, GSMUA_Achr9G26140_001, GSMUA_Achr8G24490_001,
GSMUA_Achr10G26560_001, GSMUA_Achr8G05970_001, GSMUA_Achr6G29830_001, GSMUA_Achr1G07220_001, GSMUA_Achr11G16850_001, GSMUA_Achr6G35030_001, GSMUA_Achr11G22100_001, GSMUA_Achr1G10080_001, GSMUA_Achr7G06510_001, GSMUA_Achr2G22110_001, GSMUA_AchrUn_randomG01460_001, GSMUA_Achr10G12210_001, GSMUA_Achr4G09290_001, GSMUA_Achr6G17400_001, GSMUA_Achr4G30990_001, GSMUA_Achr10G23030_001, GSMUA_Achr7G21560_001, GSMUA_Achr5G04640_001, GSMUA_Achr2G16290_001, GSMUA_Achr11G13060_001, GSMUA_Achr10G14690_001, GSMUA_AchrUn_randomG09990_001, GSMUA_Achr7G25200_001, GSMUA_Achr2G20170_001, GSMUA_Achr6G29820_001,
GSMUA_Achr10G29360_001, GSMUA_Achr2G20570_001, GSMUA_Achr5G16720_001, GSMUA_Achr5G23060_001, GSMUA_Achr1G04902_001, GSMUA_Achr6G05840_001, GSMUA_Achr3G28430_001, GSMUA_Achr8G26870_001, GSMUA_Achr4G10920_001, GSMUA_Achr4G28180_001, GSMUA_Achr10G08660_001, GSMUA_AchrUn_randomG06640_001, GSMUA_Achr2G10490_001, GSMUA_AchrUn_randomG27492_001, GSMUA_Achr5G00360_001, GSMUA_Achr2G19410_001, GSMUA_Achr2G07430_001, GSMUA_Achr9G19410_001, GSMUA_Achr9G08800_001, GSMUA_Achr3G32160_001, GSMUA_AchrUn_randomG07810_001, GSMUA_Achr8G17390_001, GSMUA_Achr3G00820_001, GSMUA_Achr1G26540_001, GSMUA_Achr5G10420_001,
GSMUA_Achr2G16320_001, GSMUA_Achr5G04240_001, GSMUA_Achr5G13270_001, GSMUA_Achr2G03030_001, GSMUA_AchrUn_randomG26590_001, GSMUA_Achr9G00740_001, GSMUA_Achr5G27030_001, GSMUA_Achr4G16810_001, GSMUA_Achr8G22160_001, GSMUA_Achr10G15920_001, GSMUA_Achr6G15730_001, GSMUA_Achr1G26130_001, GSMUA_Achr4G02400_001, GSMUA_Achr4G11300_001, GSMUA_AchrUn_randomG01620_001, GSMUA_Achr3G32460_001, GSMUA_AchrUn_randomG24113_001, GSMUA_Achr3G05580_001, GSMUA_Achr8G28860_001, GSMUA_Achr5G07210_001, GSMUA_Achr9G20590_001, GSMUA_AchrUn_randomG08850_001, GSMUA_Achr1G21390_001, GSMUA_Achr8G31760_001, GSMUA_Achr11G25800_001,
GSMUA_Achr4G03490_001, GSMUA_Achr10G06730_001, GSMUA_Achr8G15340_001, GSMUA_Achr1G00230_001, GSMUA_Achr10G05500_001, GSMUA_Achr5G13652_001, GSMUA_Achr1G23600_001, GSMUA_Achr10G24500_001, GSMUA_Achr4G01060_001, GSMUA_AchrUn_randomG25630_001, GSMUA_Achr1G24930_001, GSMUA_Achr8G14560_001, GSMUA_Achr6G05620_001, GSMUA_Achr11G26170_001, GSMUA_Achr11G01090_001, GSMUA_Achr5G01332_001, GSMUA_Achr1G09100_001, GSMUA_Achr10G22560_001, GSMUA_AchrUn_randomG12730_001, GSMUA_Achr10G07730_001, GSMUA_Achr11G22550_001, GSMUA_Achr8G01250_001, GSMUA_Achr4G28870_001, GSMUA_Achr8G10182_001, GSMUA_Achr3G25680_001,
GSMUA_Achr1G03920_001, GSMUA_Achr1G24570_001, GSMUA_Achr9G27220_001, GSMUA_Achr10G09160_001, GSMUA_Achr2G11370_001, GSMUA_Achr2G02860_001, GSMUA_Achr6G25600_001, GSMUA_Achr8G08750_001, GSMUA_Achr9G02270_001, GSMUA_Achr5G19710_001, GSMUA_Achr2G07300_001, GSMUA_Achr6G16940_001, GSMUA_Achr7G05813_001, GSMUA_Achr5G22970_001, GSMUA_Achr4G25830_001, GSMUA_Achr1G15000_001, GSMUA_Achr11G06290_001, GSMUA_AchrUn_randomG03060_001, GSMUA_Achr7G11660_001, GSMUA_Achr3G01830_001, GSMUA_Achr4G30230_001, GSMUA_AchrUn_randomG01760_001, GSMUA_Achr4G03750_001, GSMUA_Achr5G29650_001, GSMUA_Achr1G18120_001,
GSMUA_AchrUn_randomG20920_001, GSMUA_AchrUn_randomG15000_001, GSMUA_Achr4G23690_001, GSMUA_Achr6G00770_001, GSMUA_Achr1G01110_001, GSMUA_Achr11G09400_001, GSMUA_Achr1G24600_001, GSMUA_Achr5G25820_001, GSMUA_AchrUn_randomG11633_001, GSMUA_Achr1G23650_001, GSMUA_Achr1G03120_001, GSMUA_Achr7G27490_001, GSMUA_Achr8G22320_001, GSMUA_Achr3G24950_001, GSMUA_Achr6G14080_001, GSMUA_Achr11G18730_001, GSMUA_Achr1G03620_001, GSMUA_Achr2G03970_001, GSMUA_Achr7G19410_001, GSMUA_Achr9G19900_001, GSMUA_Achr6G04170_001, GSMUA_Achr2G16330_001, GSMUA_Achr1G09440_001, GSMUA_Achr5G06060_001, GSMUA_Achr9G07640_001,
GSMUA_Achr9G17060_001, GSMUA_Achr2G00490_001, GSMUA_Achr4G01110_001, GSMUA_Achr11G25990_001, GSMUA_Achr8G23830_001, GSMUA_Achr2G06860_001, GSMUA_Achr3G24400_001, GSMUA_Achr3G23190_001, GSMUA_AchrUn_randomG29170_001, GSMUA_Achr6G17280_001, GSMUA_Achr8G05050_001, GSMUA_Achr4G12520_001, GSMUA_Achr7G00460_001, GSMUA_Achr10G03520_001, GSMUA_Achr3G30090_001, GSMUA_Achr1G14360_001, GSMUA_Achr6G36190_001, GSMUA_Achr4G00280_001, GSMUA_Achr10G21380_001, GSMUA_Achr6G30770_001, GSMUA_Achr1G14430_001, GSMUA_Achr6G08470_001, GSMUA_Achr3G24600_001, GSMUA_Achr8G00170_001, GSMUA_Achr6G10920_001,
GSMUA_Achr3G31380_001, GSMUA_Achr10G16220_001, GSMUA_Achr9G10900_001, GSMUA_Achr9G11490_001, GSMUA_AchrUn_randomG01080_001, GSMUA_Achr6G19220_001, GSMUA_AchrUn_randomG06370_001, GSMUA_Achr1G17490_001, GSMUA_Achr5G21210_001, GSMUA_Achr11G05230_001, GSMUA_Achr7G03620_001, GSMUA_Achr7G18320_001, GSMUA_Achr3G31220_001, GSMUA_Achr11G18940_001, GSMUA_Achr11G02690_001, GSMUA_Achr5G11940_001, GSMUA_Achr2G17790_001, GSMUA_Achr3G00620_001, GSMUA_Achr6G15580_001, GSMUA_Achr1G07540_001, GSMUA_Achr10G17580_001, GSMUA_Achr6G16770_001, GSMUA_Achr5G18990_001, GSMUA_AchrUn_randomG10120_001, GSMUA_Achr6G28850_001,
GSMUA_Achr8G25030_001, GSMUA_Achr6G17680_001, GSMUA_AchrUn_randomG19160_001, GSMUA_Achr6G34370_001, GSMUA_Achr9G08340_001, GSMUA_AchrUn_randomG00400_001, GSMUA_Achr11G07940_001, GSMUA_Achr1G04040_001, GSMUA_Achr4G23130_001, GSMUA_Achr5G03120_001, GSMUA_Achr6G34400_001, GSMUA_Achr8G33240_001, GSMUA_Achr6G21260_001, GSMUA_Achr4G22340_001, GSMUA_Achr1G00180_001, GSMUA_Achr5G19150_001, GSMUA_Achr5G29020_001, GSMUA_Achr5G06880_001, GSMUA_Achr3G07490_001, GSMUA_Achr2G07970_001, GSMUA_Achr5G00630_001, GSMUA_Achr11G20520_001, GSMUA_Achr3G23840_001, GSMUA_Achr10G19290_001, GSMUA_Achr5G11380_001,
GSMUA_Achr11G09810_001, GSMUA_Achr9G24940_001, GSMUA_Achr8G19390_001, GSMUA_Achr3G23320_001, GSMUA_Achr11G03740_001, GSMUA_Achr4G22780_001, GSMUA_Achr10G02070_001, GSMUA_Achr1G13400_001, GSMUA_Achr4G03210_001, GSMUA_Achr9G30780_001, GSMUA_Achr6G16703_001, GSMUA_Achr10G10133_001, GSMUA_Achr5G15700_001, GSMUA_Achr2G15430_001, GSMUA_AchrUn_randomG21290_001, GSMUA_Achr1G27900_001, GSMUA_Achr7G16700_001, GSMUA_Achr4G21532_001, GSMUA_Achr11G21480_001, GSMUA_Achr1G04240_001, GSMUA_Achr4G12082_001, GSMUA_Achr2G19100_001, GSMUA_Achr1G21480_001, GSMUA_Achr11G19010_001, GSMUA_Achr5G14710_001,
GSMUA_Achr2G17970_001, GSMUA_Achr7G21670_001, GSMUA_Achr3G26570_001, GSMUA_Achr8G18710_001, GSMUA_Achr7G10170_001, GSMUA_Achr8G16540_001, GSMUA_Achr2G18680_001, GSMUA_Achr5G11790_001, GSMUA_AchrUn_randomG16080_001, GSMUA_AchrUn_randomG04770_001, GSMUA_Achr6G11040_001, GSMUA_Achr1G25180_001, GSMUA_Achr1G14260_001, GSMUA_Achr6G19900_001, GSMUA_AchrUn_randomG18560_001, GSMUA_Achr7G13270_001, GSMUA_Achr1G04820_001, GSMUA_Achr2G11810_001, GSMUA_Achr5G04780_001, GSMUA_Achr10G23230_001, GSMUA_Achr11G20760_001, GSMUA_Achr11G02790_001, GSMUA_Achr3G22450_001, GSMUA_Achr2G06240_001, GSMUA_Achr3G32510_001,
GSMUA_Achr9G21230_001, GSMUA_Achr1G19080_001, GSMUA_Achr2G19510_001, GSMUA_Achr2G18020_001, GSMUA_Achr2G03590_001, GSMUA_Achr11G04960_001, GSMUA_Achr10G29124_001, GSMUA_Achr11G26580_001, GSMUA_AchrUn_randomG14620_001, GSMUA_Achr11G08380_001, GSMUA_Achr2G05410_001, GSMUA_Achr4G22050_001, GSMUA_Achr3G26810_001, GSMUA_Achr9G04040_001, GSMUA_Achr9G00420_001, GSMUA_Achr7G15910_001, GSMUA_Achr1G07520_001, GSMUA_Achr6G32980_001, GSMUA_Achr3G16350_001, GSMUA_Achr10G16770_001, GSMUA_Achr3G06390_001, GSMUA_Achr10G10840_001, GSMUA_Achr9G14450_001, GSMUA_Achr6G02060_001, GSMUA_Achr3G13540_001,
GSMUA_Achr10G12590_001, GSMUA_Achr6G32250_001, GSMUA_Achr7G16810_001, GSMUA_Achr2G09080_001, GSMUA_Achr6G01900_001, GSMUA_Achr6G21330_001, GSMUA_Achr2G03710_001, GSMUA_Achr7G27090_001, GSMUA_Achr10G04850_001, GSMUA_Achr10G29770_001, GSMUA_Achr6G33260_001, GSMUA_Achr10G26240_001, GSMUA_Achr1G25692_001, GSMUA_Achr3G02820_001, GSMUA_Achr10G24110_001, GSMUA_Achr9G01770_001, GSMUA_Achr9G13460_001, GSMUA_Achr3G03300_001, GSMUA_Achr3G30280_001, GSMUA_Achr6G02650_001, GSMUA_Achr8G01150_001, GSMUA_Achr8G27920_001, GSMUA_Achr6G13692_001, GSMUA_Achr11G06210_001, GSMUA_Achr11G08370_001,
GSMUA_Achr6G04750_001, GSMUA_Achr4G10520_001, GSMUA_Achr2G02190_001, GSMUA_Achr10G22160_001, GSMUA_Achr4G16150_001, GSMUA_Achr2G17090_001, GSMUA_Achr7G10280_001, GSMUA_Achr7G15050_001, GSMUA_Achr10G30960_001, GSMUA_Achr10G18590_001, GSMUA_Achr10G18520_001, GSMUA_Achr11G14720_001, GSMUA_Achr5G11040_001, GSMUA_AchrUn_randomG27162_001, GSMUA_AchrUn_randomG00070_001, GSMUA_Achr3G04500_001, GSMUA_Achr11G19990_001, GSMUA_Achr4G07010_001, GSMUA_Achr2G08040_001, GSMUA_Achr4G06120_001, GSMUA_Achr10G03820_001, GSMUA_Achr6G05150_001, GSMUA_Achr10G01570_001, GSMUA_Achr8G32940_001, GSMUA_Achr9G07730_001

Regulon: GSMUA_Achr3G20220_001 targets
